UDP-N-acetyl-alpha-D-glucosamine biosynthesis in Parasphingorhabdus halotolerans

Class: Nucleotide-sugar biosynthesis. Proteins placed by automatic annotation (unreviewed entries).

Sub-pathway: UDP-N-acetyl-alpha-D-glucosamine from N-acetyl-alpha-D-glucosamine 1-phosphate
Step 1 of 1: UDP-N-acetylglucosamine diphosphorylase (EC 2.7.7.23); glucosamine-1-phosphate N-acetyltransferase (EC 2.3.1.157). Genes: glmU (HF685_03520, A0A6H2DJH5)
  N-acetyl-alpha-D-glucosamine 1-phosphate + UTP + H(+) = UDP-N-acetyl-alpha-D-glucosamine + diphosphate [RHEA:13509]
  alpha-D-glucosamine 1-phosphate + acetyl-CoA = N-acetyl-alpha-D-glucosamine 1-phosphate + CoA + H(+) [RHEA:13725]
